A KEGG organism pathway
Organism: Prevotella histicola (Prokaryotes > Bacteria > Bacteroidota > Prevotella)
Genes are placed on KEGG's reference pathway by orthology. The organism may not use every step.

Reaction sequence 1:
1) L-Aspartate => 4-Phospho-L-aspartate. ATP + L-Aspartate <=> ADP + 4-Phospho-L-aspartate (R00480, EC 2.7.2.4). Catalysed by aspartate kinase: J5A62_09500; bifunctional aspartokinase / homoserine dehydrogenase 1: thrA (J5A62_03790).
2) 4-Phospho-L-aspartate => L-Aspartate 4-semialdehyde. L-Aspartate 4-semialdehyde + Orthophosphate + NADP+ <=> 4-Phospho-L-aspartate + NADPH + H+ (R02291, EC 1.2.1.11). Catalysed by aspartate-semialdehyde dehydrogenase: J5A62_01355.
3) L-Aspartate 4-semialdehyde => (2S,4S)-4-Hydroxy-2,3,4,5-tetrahydrodipicolinate. L-Aspartate 4-semialdehyde + Pyruvate <=> (2S,4S)-4-Hydroxy-2,3,4,5-tetrahydrodipicolinate + H2O (R10147, EC 4.3.3.7). Catalysed by 4-hydroxy-tetrahydrodipicolinate synthase: J5A62_04220.
4) (2S,4S)-4-Hydroxy-2,3,4,5-tetrahydrodipicolinate => 2,3,4,5-Tetrahydrodipicolinate. 2,3,4,5-Tetrahydrodipicolinate + NAD+ + H2O <=> (2S,4S)-4-Hydroxy-2,3,4,5-tetrahydrodipicolinate + NADH + H+ (R04198, EC 1.17.1.8). Catalysed by 4-hydroxy-tetrahydrodipicolinate reductase: dapB (J5A62_07885). Alternatively: 2,3,4,5-Tetrahydrodipicolinate + NADP+ + H2O <=> (2S,4S)-4-Hydroxy-2,3,4,5-tetrahydrodipicolinate + NADPH + H+ (R04199, EC 1.17.1.8). Catalysed by 4-hydroxy-tetrahydrodipicolinate reductase: dapB.
5) 2,3,4,5-Tetrahydrodipicolinate <=> LL-2,6-Diaminoheptanedioate. LL-2,6-Diaminoheptanedioate + 2-Oxoglutarate <=> 2,3,4,5-Tetrahydrodipicolinate + L-Glutamate + H2O (R07613, EC 2.6.1.83). Catalysed by LL-diaminopimelate aminotransferase: J5A62_07145, J5A62_03110.
6) LL-2,6-Diaminoheptanedioate <=> meso-2,6-Diaminoheptanedioate (R02735, EC 5.1.1.7). Catalysed by diaminopimelate epimerase: J5A62_07140.
7) meso-2,6-Diaminoheptanedioate => L-Lysine. meso-2,6-Diaminoheptanedioate <=> L-Lysine + CO2 (R00451, EC 4.1.1.20). Catalysed by diaminopimelate decarboxylase: lysA (J5A62_09495).

Further reactions:
* L-2-Amino-6-oxoheptanedioate <=> meso-2,6-Diaminoheptanedioate. meso-2,6-Diaminoheptanedioate + NADP+ + H2O <=> L-2-Amino-6-oxoheptanedioate + Ammonia + NADPH + H+ (R02755, EC 1.4.1.16). Catalysed by diaminopimelate dehydrogenase: J5A62_01650.
* meso-2,6-Diaminoheptanedioate => UDP-N-acetylmuramoyl-L-alanyl-gamma-D-glutamyl-meso-2,6-diaminopimelate. ATP + UDP-N-acetylmuramoyl-L-alanyl-D-glutamate + meso-2,6-Diaminoheptanedioate <=> ADP + Orthophosphate + UDP-N-acetylmuramoyl-L-alanyl-gamma-D-glutamyl-meso-2,6-diaminopimelate (R02788, EC 6.3.2.13). Catalysed by UDP-N-acetylmuramoyl-L-alanyl-D-glutamate--2,6-diaminopimelate ligase: J5A62_07205.
* UDP-N-acetylmuramoyl-L-alanyl-gamma-D-glutamyl-meso-2,6-diaminopimelate => UDP-N-acetylmuramoyl-L-alanyl-D-glutamyl-6-carboxy-L-lysyl-D-alanyl-D-alanine. ATP + UDP-N-acetylmuramoyl-L-alanyl-gamma-D-glutamyl-meso-2,6-diaminopimelate + D-Alanyl-D-alanine <=> ADP + Orthophosphate + UDP-N-acetylmuramoyl-L-alanyl-D-glutamyl-6-carboxy-L-lysyl-D-alanyl-D-alanine (R04617, EC 6.3.2.10). Catalysed by Alr-MurF fusion protein: J5A62_05880; UDP-N-acetylmuramoyl-tripeptide--D-alanyl-D-alanine ligase: J5A62_01020.
* L-Homoserine <=> L-Aspartate 4-semialdehyde. L-Homoserine + NAD+ <=> L-Aspartate 4-semialdehyde + NADH + H+ (R01773, EC 1.1.1.3). Catalysed by bifunctional aspartokinase / homoserine dehydrogenase 1: thrA.
* L-Homoserine <=> L-Aspartate 4-semialdehyde. L-Homoserine + NADP+ <=> L-Aspartate 4-semialdehyde + NADPH + H+ (R01775, EC 1.1.1.3). Catalysed by bifunctional aspartokinase / homoserine dehydrogenase 1: thrA.

Compounds on the reference map, across all species:
Acetyl-CoA; 2-Oxoglutarate; L-Lysine; L-Aspartate; L-Homoserine; 2-Oxoadipate; L-Aspartate 4-semialdehyde; N6-(L-1,3-Dicarboxypropyl)-L-lysine; LL-2,6-Diaminoheptanedioate; meso-2,6-Diaminoheptanedioate; L-2-Aminoadipate; (R)-2-Hydroxybutane-1,2,4-tricarboxylate; 4-Phospho-L-aspartate; L-2-Amino-6-oxoheptanedioate; 2,3,4,5-Tetrahydrodipicolinate; (Z)-But-1-ene-1,2,4-tricarboxylate; L-2-Aminoadipate 6-semialdehyde; N6-Acetyl-LL-2,6-diaminoheptanedioate; N-Succinyl-LL-2,6-diaminoheptanedioate; N-Succinyl-2-L-amino-6-oxoheptanedioate; UDP-N-acetylmuramoyl-L-alanyl-gamma-D-glutamyl-meso-2,6-diaminopimelate; UDP-N-acetylmuramoyl-L-alanyl-D-glutamyl-6-carboxy-L-lysyl-D-alanyl-D-alanine; alpha-Aminoadipoyl-S-acyl enzyme; N-Acetyl-L-2-amino-6-oxopimelate; L-2-Aminoadipate adenylate; Homoisocitrate; L-Pyrrolysine; LysW-gamma-L-alpha-aminoadipate; LysW-gamma-L-alpha-aminoadipyl 6-phosphate; LysW-gamma-L-alpha-aminoadipate 6-semialdehyde; LysW-gamma-L-lysine; (2S,4S)-4-Hydroxy-2,3,4,5-tetrahydrodipicolinate; (2R,3R)-3-Methylornithine; (2R,3R)-3-Methylornithinyl-N6-lysine; (2R,3R)-3-Methylglutamyl-5-semialdehyde-N6-lysine

This pathway is Lysine biosynthesis - Prevotella histicola.
KEGG pathway phis00300
Class: Metabolism > Amino acid metabolism

Modules complete in this genome:
* Lysine biosynthesis, DAP dehydrogenase pathway, aspartate => lysine (M00526)
* Lysine biosynthesis, DAP aminotransferase pathway, aspartate => lysine (M00527)

Related pathways:
* Glycolysis / Gluconeogenesis; Citrate cycle (TCA cycle); Alanine, aspartate and glutamate metabolism; Glycine, serine and threonine metabolism; Peptidoglycan biosynthesis; Pyruvate metabolism
